# KEGG_AP-4_COMPLEX_SUBUNIT_EPSILON-1

Organism: Populus trichocarpa
Source: PlantGSEA

AP-4 complex subunit epsilon-1

Genes (1):
Potri.004G235200
